A KEGG organism pathway
Organism: Brucella pinnipedialis B2/94 (Prokaryotes > Bacteria > Alphaproteobacteria > Brucella)
The steps and any description are KEGG's general ones. This genome's genes are matched to them by orthology.

[Genes]
- BPI_I1892: dinucleoside polyphosphate hydrolase [K08311; EC 3.6.1.-]
- BPI_I952: ribonuclease, Rne/Rng domain protein [K08300; EC 3.1.26.12]
- eno (BPI_I1179): phosphopyruvate hydratase [K01689; EC 4.2.1.11]
- pnp (BPI_I2226): polynucleotide phosphorylase/polyadenylase [K00962; EC 2.7.7.8]
- rnr (BPI_II659): exoribonuclease R [K12573; EC 3.1.13.1]
- rho (BPI_I2122): transcription termination factor Rho [K03628]
- BPI_I857: metallo-beta-lactamase family protein [K12574; EC 3.1.-.-]
- dnaK (BPI_I2183): molecular chaperone DnaK [K04043]
- groEL (BPI_II193): chaperonin GroEL [K04077; EC 5.6.1.7]
- hfq (BPI_I1158): RNA-binding protein Hfq [K03666]
- ppk (BPI_I785): polyphosphate kinase [K00937; EC 2.7.4.1]
- BPI_I332: hypothetical protein [K22468; EC 2.7.4.34]
- BPI_I1607: poly-A polymerase/tRNA nucleotidyltransferase [K00970; EC 2.7.7.19]

The pathway described above: RNA degradation - Brucella pinnipedialis B2/94
KEGG pathway bpp03018
Class: Genetic Information Processing > Folding, sorting and degradation

The correct processing, quality control and turnover of cellular RNA molecules are critical to many aspects in the expression of genetic information. In eukaryotes, two major pathways of mRNA decay exist and both pathways are initiated by poly(A) shortening of the mRNA. In the 5' to 3' pathway, this is followed by decapping which then permits the 5' to 3' exonucleolytic degradation of transcripts. In the 3' to 5' pathway, the exosome, a large multisubunit complex, plays a key role. The exosome exists in archaeal cells, too. In bacteria, endoribonuclease E, a key enzyme involved in RNA decay and processing, organizes a protein complex called degradosome. RNase E or R interacts with the phosphate-dependent exoribonuclease polynucleotide phosphorylase, DEAD-box helicases, and additional factors in the RNA-degrading complex.
